Coenzyme A biosynthesis in Pedococcus badiiscoriae

Class: Cofactor biosynthesis. Proteins placed by automatic annotation (unreviewed entries).

Sub-pathway: CoA from (R)-pantothenate
Step 1 of 5: pantothenate kinase (EC 2.7.1.33). Genes: coaA (BJ986_001925, A0A852WEI5)
  (R)-pantothenate + ATP = (R)-4'-phosphopantothenate + ADP + H(+) [RHEA:16373]
Step 3 of 5: phosphopantothenoylcysteine decarboxylase (EC 4.1.1.36); phosphopantothenate--cysteine ligase (CTP) (EC 6.3.2.5). Genes: coaBC (BJ986_002787, A0A852WHF4)
  N-[(R)-4-phosphopantothenoyl]-L-cysteine + H(+) = (R)-4'-phosphopantetheine + CO2 [RHEA:16793]
  (R)-4'-phosphopantothenate + L-cysteine + CTP = N-[(R)-4-phosphopantothenoyl]-L-cysteine + CMP + diphosphate + H(+) [RHEA:19397]
Step 4 of 5: pantetheine-phosphate adenylyltransferase (EC 2.7.7.3). Genes: coaD (BJ986_000439, A0A852WL01)
  (R)-4'-phosphopantetheine + ATP + H(+) = 3'-dephospho-CoA + diphosphate [RHEA:19801]
Step 5 of 5: dephospho-CoA kinase (EC 2.7.1.24). Genes: coaE (BJ986_002847, A0A852WHL0)
  3'-dephospho-CoA + ATP = ADP + CoA + H(+) [RHEA:18245]
